Coenzyme A biosynthesis in Pseudomonas cavernae

Class: Cofactor biosynthesis. Proteins placed by automatic annotation (unreviewed entries).

Sub-pathway: CoA from (R)-pantothenate
Step 1 of 5: pantothenate kinase (EC 2.7.1.33). Genes: coaX (D3880_02705, A0A385YWR3)
  (R)-pantothenate + ATP = (R)-4'-phosphopantothenate + ADP + H(+) [RHEA:16373]
Step 3 of 5: phosphopantothenoylcysteine decarboxylase (EC 4.1.1.36); phosphopantothenate--cysteine ligase (CTP) (EC 6.3.2.5). Genes: coaBC (D3880_21755, A0A385ZAC8)
  N-[(R)-4-phosphopantothenoyl]-L-cysteine + H(+) = (R)-4'-phosphopantetheine + CO2 [RHEA:16793]
  (R)-4'-phosphopantothenate + L-cysteine + CTP = N-[(R)-4-phosphopantothenoyl]-L-cysteine + CMP + diphosphate + H(+) [RHEA:19397]
Step 4 of 5: pantetheine-phosphate adenylyltransferase (EC 2.7.7.3). Genes: coaD (D3880_01280, A0A385YXW4)
  (R)-4'-phosphopantetheine + ATP + H(+) = 3'-dephospho-CoA + diphosphate [RHEA:19801]
Step 5 of 5: dephospho-CoA kinase (EC 2.7.1.24). Genes: coaE (D3880_18870, A0A385Z8F9)
  3'-dephospho-CoA + ATP = ADP + CoA + H(+) [RHEA:18245]
